A/V-type ATP synthase in Haloplanus aerogenes JCM 16430

Genome GCF_003856835.1 (Euryarchaeota); 8 of 8 orthologous groups present.

- NtpA, Archaeal/vacuolar-type H+-ATPase catalytic subunit A/Vma1 (COG1155; EC 7.1.2.2): DU502_RS02390 (WP_121919964.1, 589 aa)
- NtpB, Archaeal/vacuolar-type H+-ATPase subunit B/Vma2 (COG1156; EC 7.1.2.2): DU502_RS02385 (WP_121919965.1, 469 aa)
- NtpI, Archaeal/vacuolar-type H+-ATPase subunit I/STV1 (COG1269; EC 7.1.2.2): DU502_RS02415 (WP_121919960.1, 746 aa)
- NtpE, Archaeal/vacuolar-type H+-ATPase subunit E/Vma4 (COG1390; EC 7.1.2.2): DU502_RS02405 (WP_121919961.1, 193 aa)
- NtpD, Archaeal/vacuolar-type H+-ATPase subunit D/Vma8 (COG1394; EC 7.1.2.2): DU502_RS02360 (WP_121919969.1, 228 aa)
- NtpF, Archaeal/vacuolar-type H+-ATPase subunit F/Vma7 (COG1436; EC 7.1.2.2): DU502_RS02395 (WP_121919963.1, 107 aa)
- NtpC, Archaeal/vacuolar-type H+-ATPase subunit C/Vma6 (COG1527; EC 7.1.2.2): DU502_RS02400 (WP_121919962.1, 349 aa)
- NtpH, Archaeal/vacuolar-type H+-ATPase subunit H (COG2811; EC 7.1.2.2): DU502_RS02420 (WP_121919959.1, 110 aa)
